phosphatidylinositol biosynthesis II (eukaryotes)

Organism: Zea mays P39
Source: MaizeGDB_E2P2_P39 E2P2 pathway table (computationally predicted pathway/genome database)

Identifier: PWY-7625
Synonyms: L-1-phosphatidyl-inositol biosynthesis II (eukaryotes)
Pathway class: Phosphatidylinositol Biosynthesis
Linked pathways: a CDP-diacylglycerol -> CDP-diacylglycerol biosynthesis I; myo-inositol -> myo-inositol biosynthesis
Evidence in the reference record: computational

Summary (from the reference record of this pathway):
L-1-phosphatidylinositols (PI) are glycerophospholipids that serve as a a minor component in the cytosolic side of eukaryotic cell membranes. Phosphatidylinositol lipids are known as inositides or phosphoinositides. The most common fatty acids of mammalian phosphatidylinositols are stearate in the sn-1 position and arachidonate in the sn-2 position. In eukaryotes PI is synthsized from myo-inositol and a CDP-diacylglycerol in a single step, catalyzed by the enzyme phosphatidylinositol synthase. Bacteria do not possess this enzyme. Instead, they use two enzymes - phosphatidylinositol phosphate synthase, which uses 1D-myo-inositol 3-monophosphate rather than myo-inositol as a substrate, and a phosphatase (see phosphatidylinositol biosynthesis I (bacteria)) [PMID 20798167].

Reaction steps:
1. a CDP-diacylglycerol + myo-inositol => a 1-phosphatidyl-1D-myo-inositol + CMP + H+ (EC 2.7.8.11; 2.7.8.11-RXN)
   enzyme: CDP-diacylglycerol--inositol 3-phosphatidyltransferase, encoded by Zm00040ab291850, Zm00040ab414580

Genes (2): Zm00040ab291850, Zm00040ab414580
